EMBL GEMs Nocardia higoensis NBRC 100133: Purine and Pyrimidine Biosynthesis
Organism: Nocardia higoensis NBRC 100133
20 reactions and 22 genes.
The model file names no subsystems; reactions are grouped by the subsystem or pathway that their identifiers have in BiGG, VMH, KEGG or MetaCyc, so a group may be only a fragment of its pathway.

reaction | equation | compartment | EC | gene rule | PMID
Adenylosuccinate synthase | L-Aspartate + GTP + IMP -> N6-(1,2-Dicarboxyethyl)-AMP + GDP + 2 H+ + Phosphate | cytosol | 6.3.4.4 | WP_040799399.1 | -
Adenylsuccinate lyase | N6-(1,2-Dicarboxyethyl)-AMP <-> AMP + Fumarate | cytosol | 4.3.2.2 | WP_040794329.1 | -
Adenylosuccinate lyase | (S)-2-[5-Amino-1-(5-phospho-D-ribosyl)imidazole-4-carboxamido]succinate <-> 5-Amino-1-(5-Phospho-D-ribosyl)imidazole-4-carboxamide + Fumarate | cytosol | 4.3.2.2 | WP_040794329.1 | -
Phosphoribosylaminoimidazolecarboxamide formyltransferase | 10-Formyltetrahydrofolate + 5-Amino-1-(5-Phospho-D-ribosyl)imidazole-4-carboxamide <-> 5-Formamido-1-(5-phospho-D-ribosyl)imidazole-4-carboxamide + 5,6,7,8-Tetrahydrofolate | cytosol | 2.1.2.3 | WP_040798464.1 | -
IMP cyclohydrolase | H2O + IMP <-> 5-Formamido-1-(5-phospho-D-ribosyl)imidazole-4-carboxamide | cytosol | 3.5.4.10 | WP_040798464.1 | -
Phosphoribosylglycinamide formyltransferase | 10-Formyltetrahydrofolate + N1-(5-Phospho-D-ribosyl)glycinamide <-> N2-Formyl-N1-(5-phospho-D-ribosyl)glycinamide + H+ + 5,6,7,8-Tetrahydrofolate | cytosol | 2.1.2.2 | WP_085999074.1 | -
Phosphoribosylformylglycinamidine synthase | ATP + N2-Formyl-N1-(5-phospho-D-ribosyl)glycinamide + L-Glutamine + H2O -> ADP + 2-(Formamido)-N1-(5-phospho-D-ribosyl)acetamidine + L-Glutamate + H+ + Phosphate | cytosol | 6.3.5.3 | WP_040794335.1 and WP_040794339.1 | -
Phosphoribosylaminoimidazole synthase | ATP + 2-(Formamido)-N1-(5-phospho-D-ribosyl)acetamidine -> ADP + 5-amino-1-(5-phospho-D-ribosyl)imidazole + 2 H+ + Phosphate | cytosol | 6.3.3.1 | WP_040794343.1 | -
Aspartate carbamoyltransferase | L-Aspartate + Carbamoyl phosphate -> N-Carbamoyl-L-aspartate + H+ + Phosphate | cytosol | 2.1.3.2 | WP_040797078.1 | -
Dihydroorotase | (S)-Dihydroorotate + H2O <-> N-Carbamoyl-L-aspartate + H+ | cytosol | 3.5.2.3 | WP_040797077.1 | -
CTP synthase (glutamine) | ATP + L-Glutamine + H2O + UTP -> ADP + CTP + L-Glutamate + 2 H+ + Phosphate | cytosol | 6.3.4.2 | WP_051026874.1 | -
Dihydoorotic acid dehydrogenase (quinone8) | (S)-Dihydroorotate + Ubiquinone-8 -> Orotate + Ubiquinol-8 | cytosol | - | WP_051027065.1 | -
Orotate phosphoribosyltransferase | Orotidine 5'-phosphate + Diphosphate <-> Orotate + 5-Phospho-alpha-D-ribose 1-diphosphate | cytosol | 2.4.2.10 | WP_051027561.1 | -
Glutamine phosphoribosyldiphosphate amidotransferase | L-Glutamine + H2O + 5-Phospho-alpha-D-ribose 1-diphosphate -> L-Glutamate + Diphosphate + 5-Phospho-beta-D-ribosylamine | cytosol | 2.4.2.14 | WP_040794342.1 or WP_040795528.1 | -
Phosphoribosylglycinamide synthase | ATP + Glycine + 5-Phospho-beta-D-ribosylamine <-> ADP + N1-(5-Phospho-D-ribosyl)glycinamide + H+ + Phosphate | cytosol | 6.3.4.13 | WP_040794325.1 | -
Dihydroorotic acid (menaquinone-8) | (S)-Dihydroorotate + Menaquinone 8 -> Menaquinol 8 + Orotate | cytosol | - | WP_051027065.1 | -
IMP dehydrogenase | H2O + IMP + NAD+ -> H+ + NADH + Xanthosine 5'-phosphate | cytosol | 1.1.1.205 | WP_040800391.1 or (WP_040794634.1 and WP_040796547.1 and WP_083883716.1) | -
GMP synthase | ATP + L-Glutamine + H2O + Xanthosine 5'-phosphate -> AMP + L-Glutamate + GMP + 2 H+ + Diphosphate | cytosol | 6.3.5.2 | WP_040794635.1 | -
Orotidine-5'-phosphate decarboxylase | H+ + Orotidine 5'-phosphate -> CO2 + UMP | cytosol | 4.1.1.23 | WP_040797074.1 | -
Phosphoribosylaminoimidazolesuccinocarboxamide synthase | 5-amino-1-(5-phospho-D-ribosyl)imidazole-4-carboxylate + L-Aspartate + ATP -> (S)-2-[5-Amino-1-(5-phospho-D-ribosyl)imidazole-4-carboxamido]succinate + ADP + H+ + Phosphate | cytosol | 6.3.2.6 | WP_040794984.1 | -

Genes: WP_040794329.1, WP_040799399.1, WP_040798464.1, WP_040797078.1, WP_051026874.1, WP_051027065.1, WP_040797077.1, WP_085999074.1, WP_040794342.1, WP_040795528.1, WP_040794635.1, WP_040800391.1, WP_040794634.1, WP_040796547.1, WP_083883716.1, WP_040797074.1, WP_051027561.1, WP_040794325.1, WP_040794343.1, WP_040794984.1, WP_040794335.1, WP_040794339.1